Secondary metabolism > terpenoids > methylerythritol phosphate pathway
Galdieria sulphuraria, MapMan bin assignment (Mercator4 X4, Ensembl Plants 39)

Identifier: 9.1.2
Parent bin: Secondary metabolism > terpenoids
Child terms with annotated genes: Secondary metabolism > terpenoids > methylerythritol phosphate pathway > 1-deoxy-d-xylulose 5-phosphate import (1); Secondary metabolism > terpenoids > methylerythritol phosphate pathway > DXS 1-deoxy-D-xylulose 5-phosphate synthase (1); Secondary metabolism > terpenoids > methylerythritol phosphate pathway > DXR 1-deoxy-D-xylulose 5-phosphate reductase (1); Secondary metabolism > terpenoids > methylerythritol phosphate pathway > 4-diphosphocytidyl-2-C-methyl-D-erythritol synthase (1); Secondary metabolism > terpenoids > methylerythritol phosphate pathway > 4-diphosphocytidyl-2-C-methyl-D-erythritol kinase (1); Secondary metabolism > terpenoids > methylerythritol phosphate pathway > 2-C-methyl-D-erythritol 2,4-cyclodiphosphate synthase (1); Secondary metabolism > terpenoids > methylerythritol phosphate pathway > 4-hydroxy-3-methylbut-2-enyl diphosphate synthase (1); Secondary metabolism > terpenoids > methylerythritol phosphate pathway > 4-hydroxy-3-methylbut-2-enyl diphosphate reductase (1); Secondary metabolism > terpenoids > methylerythritol phosphate pathway > geranylgeranyl pyrophosphate synthase (1)

Secondary metabolism > terpenoids > methylerythritol phosphate pathway > 1-deoxy-d-xylulose 5-phosphate import (1):
Gasu_46540

Secondary metabolism > terpenoids > methylerythritol phosphate pathway > DXS 1-deoxy-D-xylulose 5-phosphate synthase (1):
Gasu_42090

Secondary metabolism > terpenoids > methylerythritol phosphate pathway > DXR 1-deoxy-D-xylulose 5-phosphate reductase (1):
Gasu_57430

Secondary metabolism > terpenoids > methylerythritol phosphate pathway > 4-diphosphocytidyl-2-C-methyl-D-erythritol synthase (1):
Gasu_37730

Secondary metabolism > terpenoids > methylerythritol phosphate pathway > 4-diphosphocytidyl-2-C-methyl-D-erythritol kinase (1):
- Gasu_28410 (4-diphosphocytidyl-2-C-methyl-D-erythritol kinase)

Secondary metabolism > terpenoids > methylerythritol phosphate pathway > 2-C-methyl-D-erythritol 2,4-cyclodiphosphate synthase (1):
Gasu_00190

Secondary metabolism > terpenoids > methylerythritol phosphate pathway > 4-hydroxy-3-methylbut-2-enyl diphosphate synthase (1):
Gasu_27800

Secondary metabolism > terpenoids > methylerythritol phosphate pathway > 4-hydroxy-3-methylbut-2-enyl diphosphate reductase (1):
- Gasu_18090 (4-hydroxy-3-methylbut-2-enyl diphosphate reductase)

Secondary metabolism > terpenoids > methylerythritol phosphate pathway > geranylgeranyl pyrophosphate synthase (1):
- Gasu_12630 (geranylgeranyl pyrophosphate synthetase)
